# Ribosome biogenesis in eukaryotes - Solea solea (common sole) (part 4 of 6)
KEGG pathway ssoe03008
Organism: Solea solea (common sole) (Eukaryotes > Animals > Fishes > other Teleostei)
Projected from a reference pathway through KEGG orthologs, so not all of it need apply to this organism.

## Genes
- 131464699: 5S ribosomal RNA [K01981]
- 131464700: 5S ribosomal RNA [K01981]
- 131464701: 5S ribosomal RNA [K01981]
- 131464702: 5S ribosomal RNA [K01981]
- 131464703: 5S ribosomal RNA [K01981]
- 131464704: 5S ribosomal RNA [K01981]
- 131464705: 5S ribosomal RNA [K01981]
- 131464706: 5S ribosomal RNA [K01981]
- 131464708: 5S ribosomal RNA [K01981]
- 131464709: 5S ribosomal RNA [K01981]
- 131464710: 5S ribosomal RNA [K01981]
- 131464711: 5S ribosomal RNA [K01981]
- 131464712: 5S ribosomal RNA [K01981]
- 131464713: 5S ribosomal RNA [K01981]
- 131464714: 5S ribosomal RNA [K01981]
- 131464715: 5S ribosomal RNA [K01981]
- 131464716: 5S ribosomal RNA [K01981]
- 131464717: 5S ribosomal RNA [K01981]
- 131464718: 5S ribosomal RNA [K01981]
- 131464719: 5S ribosomal RNA [K01981]
- 131464720: 5S ribosomal RNA [K01981]
- 131464721: 5S ribosomal RNA [K01981]
- 131464722: 5S ribosomal RNA [K01981]
- 131464724: 5S ribosomal RNA [K01981]
- 131464725: 5S ribosomal RNA [K01981]
- 131464726: 5S ribosomal RNA [K01981]
- 131464727: 5S ribosomal RNA [K01981]
- 131464728: 5S ribosomal RNA [K01981]
- 131464729: 5S ribosomal RNA [K01981]
- 131464730: 5S ribosomal RNA [K01981]
- 131464736: 5S ribosomal RNA [K01981]
- 131464737: 5S ribosomal RNA [K01981]
- 131464738: 5S ribosomal RNA [K01981]
- 131464739: 5S ribosomal RNA [K01981]
- 131464741: 5S ribosomal RNA [K01981]
- 131464742: 5S ribosomal RNA [K01981]
- 131464743: 5S ribosomal RNA [K01981]
- 131464744: 5S ribosomal RNA [K01981]
- 131464745: 5S ribosomal RNA [K01981]
- 131464746: 5S ribosomal RNA [K01981]
- 131464747: 5S ribosomal RNA [K01981]
- 131464748: 5S ribosomal RNA [K01981]
- 131464749: 5S ribosomal RNA [K01981]
- 131464750: 5S ribosomal RNA [K01981]
- 131464751: 5S ribosomal RNA [K01981]
- 131464752: 5S ribosomal RNA [K01981]
- 131464753: 5S ribosomal RNA [K01981]
- 131464754: 5S ribosomal RNA [K01981]
- 131464755: 5S ribosomal RNA [K01981]
- 131464757: 5S ribosomal RNA [K01981]
- 131464758: 5S ribosomal RNA [K01981]
- 131464759: 5S ribosomal RNA [K01981]
- 131464760: 5S ribosomal RNA [K01981]
- 131464761: 5S ribosomal RNA [K01981]
- 131464762: 5S ribosomal RNA [K01981]
- 131464763: 5S ribosomal RNA [K01981]
- 131464764: 5S ribosomal RNA [K01981]
- 131464765: 5S ribosomal RNA [K01981]
- 131464766: 5S ribosomal RNA [K01981]
- 131464767: 5S ribosomal RNA [K01981]
- 131464768: 5S ribosomal RNA [K01981]
- 131464769: 5S ribosomal RNA [K01981]
- 131464770: 5S ribosomal RNA [K01981]
- 131464771: 5S ribosomal RNA [K01981]
- 131464773: 5S ribosomal RNA [K01981]
- 131464774: 5S ribosomal RNA [K01981]
- 131464775: 5S ribosomal RNA [K01981]
- 131464776: 5S ribosomal RNA [K01981]
- 131464777: 5S ribosomal RNA [K01981]
- 131464778: 5S ribosomal RNA [K01981]
- 131464779: 5S ribosomal RNA [K01981]
- 131464780: 5S ribosomal RNA [K01981]
- 131464781: 5S ribosomal RNA [K01981]
- 131464782: 5S ribosomal RNA [K01981]
- 131464783: 5S ribosomal RNA [K01981]
- 131464784: 5S ribosomal RNA [K01981]
- 131474536: 5S ribosomal RNA [K01981]
- 131474542: 5S ribosomal RNA [K01981]
- 131474555: 5S ribosomal RNA [K01981]
- 131474566: 5S ribosomal RNA [K01981]
- 131474577: 5S ribosomal RNA [K01981]
- 131474589: 5S ribosomal RNA [K01981]
- 131474600: 5S ribosomal RNA [K01981]
- 131474612: 5S ribosomal RNA [K01981]
- 131474624: 5S ribosomal RNA [K01981]
- 131474636: 5S ribosomal RNA [K01981]
- 131474647: 5S ribosomal RNA [K01981]
- 131474653: 5S ribosomal RNA [K01981]
- 131474660: 5S ribosomal RNA [K01981]
- 131474671: 5S ribosomal RNA [K01981]
- 131474682: 5S ribosomal RNA [K01981]
- 131474689: 5S ribosomal RNA [K01981]
- 131474690: 5S ribosomal RNA [K01981]
- 131474691: 5S ribosomal RNA [K01981]
- 131474692: 5S ribosomal RNA [K01981]
- 131474693: 5S ribosomal RNA [K01981]
- 131474694: 5S ribosomal RNA [K01981]
- 131474695: 5S ribosomal RNA [K01981]
- 131474696: 5S ribosomal RNA [K01981]
- 131474697: 5S ribosomal RNA [K01981]
- 131474698: 5S ribosomal RNA [K01981]
- 131474699: 5S ribosomal RNA [K01981]
- 131474700: 5S ribosomal RNA [K01981]
- 131474701: 5S ribosomal RNA [K01981]
- 131474702: 5S ribosomal RNA [K01981]
- 131474703: 5S ribosomal RNA [K01981]
- 131474704: 5S ribosomal RNA [K01981]
- 131474705: 5S ribosomal RNA [K01981]
- 131474706: 5S ribosomal RNA [K01981]
- 131474707: 5S ribosomal RNA [K01981]
- 131474708: 5S ribosomal RNA [K01981]
- 131474709: 5S ribosomal RNA [K01981]
- 131474710: 5S ribosomal RNA [K01981]
- 131474711: 5S ribosomal RNA [K01981]
- 131474718: 5S ribosomal RNA [K01981]
- 131476190: 5S ribosomal RNA [K01981]
- 131476191: 5S ribosomal RNA [K01981]
- 131476192: 5S ribosomal RNA [K01981]
- 131476193: 5S ribosomal RNA [K01981]
- 131476194: 5S ribosomal RNA [K01981]
- 131476195: 5S ribosomal RNA [K01981]
- 131476196: 5S ribosomal RNA [K01981]
- 131476197: 5S ribosomal RNA [K01981]
- 131476198: 5S ribosomal RNA [K01981]
- 131476200: 5S ribosomal RNA [K01981]
- 131476201: 5S ribosomal RNA [K01981]
- 131476202: 5S ribosomal RNA [K01981]
- 131476203: 5S ribosomal RNA [K01981]
- 131476204: 5S ribosomal RNA [K01981]
- 131476205: 5S ribosomal RNA [K01981]
- 131476206: 5S ribosomal RNA [K01981]
- 131476207: 5S ribosomal RNA [K01981]
- 131476208: 5S ribosomal RNA [K01981]
- 131476209: 5S ribosomal RNA [K01981]
- 131476210: 5S ribosomal RNA [K01981]
- 131476211: 5S ribosomal RNA [K01981]
- 131476212: 5S ribosomal RNA [K01981]
- 131476213: 5S ribosomal RNA [K01981]
- 131476214: 5S ribosomal RNA [K01981]
- 131476216: 5S ribosomal RNA [K01981]
- 131476217: 5S ribosomal RNA [K01981]
- 131476218: 5S ribosomal RNA [K01981]
- 131476219: 5S ribosomal RNA [K01981]
- 131476220: 5S ribosomal RNA [K01981]
- 131476221: 5S ribosomal RNA [K01981]
- 131476222: 5S ribosomal RNA [K01981]
- 131476223: 5S ribosomal RNA [K01981]
- 131476224: 5S ribosomal RNA [K01981]
- 131476225: 5S ribosomal RNA [K01981]
- 131476226: 5S ribosomal RNA [K01981]
- 131476227: 5S ribosomal RNA [K01981]
- 131476228: 5S ribosomal RNA [K01981]
- 131476229: 5S ribosomal RNA [K01981]
- 131476230: 5S ribosomal RNA [K01981]
- 131476232: 5S ribosomal RNA [K01981]
- 131476233: 5S ribosomal RNA [K01981]
- 131476234: 5S ribosomal RNA [K01981]
- 131476235: 5S ribosomal RNA [K01981]
- 131476236: 5S ribosomal RNA [K01981]
- 131476237: 5S ribosomal RNA [K01981]
- 131476238: 5S ribosomal RNA [K01981]
- 131476239: 5S ribosomal RNA [K01981]
- 131476240: 5S ribosomal RNA [K01981]
- 131476241: 5S ribosomal RNA [K01981]
- 131476242: 5S ribosomal RNA [K01981]
- 131476243: 5S ribosomal RNA [K01981]
- 131476244: 5S ribosomal RNA [K01981]
- 131476245: 5S ribosomal RNA [K01981]
- 131476246: 5S ribosomal RNA [K01981]
- 131476247: 5S ribosomal RNA [K01981]
- 131476248: 5S ribosomal RNA [K01981]
- 131476249: 5S ribosomal RNA [K01981]
- 131476250: 5S ribosomal RNA [K01981]
- 131476251: 5S ribosomal RNA [K01981]
- 131476252: 5S ribosomal RNA [K01981]
- 131476253: 5S ribosomal RNA [K01981]
- 131476254: 5S ribosomal RNA [K01981]
- 131476255: 5S ribosomal RNA [K01981]
- 131476256: 5S ribosomal RNA [K01981]
- 131476258: 5S ribosomal RNA [K01981]
- 131476259: 5S ribosomal RNA [K01981]
- 131476260: 5S ribosomal RNA [K01981]
- 131476261: 5S ribosomal RNA [K01981]
- 131476262: 5S ribosomal RNA [K01981]
- 131476263: 5S ribosomal RNA [K01981]
- 131476264: 5S ribosomal RNA [K01981]
- 131476265: 5S ribosomal RNA [K01981]
- 131476266: 5S ribosomal RNA [K01981]
- 131476267: 5S ribosomal RNA [K01981]
- 131476268: 5S ribosomal RNA [K01981]
- 131476269: 5S ribosomal RNA [K01981]
- 131476270: 5S ribosomal RNA [K01981]
- 131476271: 5S ribosomal RNA [K01981]
- 131476272: 5S ribosomal RNA [K01981]
- 131476273: 5S ribosomal RNA [K01981]
- 131476274: 5S ribosomal RNA [K01981]
- 131476275: 5S ribosomal RNA [K01981]
- 131476276: 5S ribosomal RNA [K01981]
- 131476277: 5S ribosomal RNA [K01981]
- 131476278: 5S ribosomal RNA [K01981]
- 131476279: 5S ribosomal RNA [K01981]
- 131476280: 5S ribosomal RNA [K01981]
- 131476281: 5S ribosomal RNA [K01981]
- 131476282: 5S ribosomal RNA [K01981]
- 131476284: 5S ribosomal RNA [K01981]
- 131476285: 5S ribosomal RNA [K01981]
- 131476286: 5S ribosomal RNA [K01981]
- 131476287: 5S ribosomal RNA [K01981]
- 131476288: 5S ribosomal RNA [K01981]
- 131476289: 5S ribosomal RNA [K01981]
- 131476290: 5S ribosomal RNA [K01981]
- 131476291: 5S ribosomal RNA [K01981]
- 131476292: 5S ribosomal RNA [K01981]
- 131476293: 5S ribosomal RNA [K01981]
- 131476294: 5S ribosomal RNA [K01981]
- 131476295: 5S ribosomal RNA [K01981]
- 131476296: 5S ribosomal RNA [K01981]
- 131476297: 5S ribosomal RNA [K01981]
- 131476298: 5S ribosomal RNA [K01981]
- 131476300: 5S ribosomal RNA [K01981]
- 131476301: 5S ribosomal RNA [K01981]
- 131476302: 5S ribosomal RNA [K01981]
- 131476303: 5S ribosomal RNA [K01981]
- 131476304: 5S ribosomal RNA [K01981]
- 131476305: 5S ribosomal RNA [K01981]
- 131476306: 5S ribosomal RNA [K01981]
- 131476307: 5S ribosomal RNA [K01981]
- 131476308: 5S ribosomal RNA [K01981]
- 131476309: 5S ribosomal RNA [K01981]
- 131476310: 5S ribosomal RNA [K01981]
- 131476311: 5S ribosomal RNA [K01981]
- 131476312: 5S ribosomal RNA [K01981]
- 131476313: 5S ribosomal RNA [K01981]
- 131476314: 5S ribosomal RNA [K01981]
- 131476315: 5S ribosomal RNA [K01981]
- 131476316: 5S ribosomal RNA [K01981]
- 131476317: 5S ribosomal RNA [K01981]
- 131476318: 5S ribosomal RNA [K01981]
- 131476319: 5S ribosomal RNA [K01981]
- 131476320: 5S ribosomal RNA [K01981]
- 131476321: 5S ribosomal RNA [K01981]
- 131476322: 5S ribosomal RNA [K01981]
- 131476323: 5S ribosomal RNA [K01981]
- 131476324: 5S ribosomal RNA [K01981]
- 131476325: 5S ribosomal RNA [K01981]
- 131476326: 5S ribosomal RNA [K01981]
- 131476327: 5S ribosomal RNA [K01981]
- 131476328: 5S ribosomal RNA [K01981]
- 131476329: 5S ribosomal RNA [K01981]
- 131476330: 5S ribosomal RNA [K01981]
- 131476331: 5S ribosomal RNA [K01981]
- 131476332: 5S ribosomal RNA [K01981]
- 131476333: 5S ribosomal RNA [K01981]
- 131476334: 5S ribosomal RNA [K01981]
- 131476336: 5S ribosomal RNA [K01981]
- 131476337: 5S ribosomal RNA [K01981]
- 131476338: 5S ribosomal RNA [K01981]
- 131476339: 5S ribosomal RNA [K01981]
- 131476340: 5S ribosomal RNA [K01981]
- 131476341: 5S ribosomal RNA [K01981]
- 131476342: 5S ribosomal RNA [K01981]
- 131476343: 5S ribosomal RNA [K01981]
- 131476344: 5S ribosomal RNA [K01981]
- 131476345: 5S ribosomal RNA [K01981]
- 131476346: 5S ribosomal RNA [K01981]
- 131476347: 5S ribosomal RNA [K01981]
- 131476348: 5S ribosomal RNA [K01981]
- 131476349: 5S ribosomal RNA [K01981]
- 131476350: 5S ribosomal RNA [K01981]
- 131476352: 5S ribosomal RNA [K01981]
- 131476353: 5S ribosomal RNA [K01981]
- 131476354: 5S ribosomal RNA [K01981]
- 131476355: 5S ribosomal RNA [K01981]
- 131476356: 5S ribosomal RNA [K01981]
- 131476357: 5S ribosomal RNA [K01981]
- 131476358: 5S ribosomal RNA [K01981]
- 131476359: 5S ribosomal RNA [K01981]
- 131476360: 5S ribosomal RNA [K01981]
- 131476361: 5S ribosomal RNA [K01981]
- 131476362: 5S ribosomal RNA [K01981]
- 131476363: 5S ribosomal RNA [K01981]
- 131476364: 5S ribosomal RNA [K01981]
- 131476365: 5S ribosomal RNA [K01981]
- 131476366: 5S ribosomal RNA [K01981]
- 131476367: 5S ribosomal RNA [K01981]
- 131476368: 5S ribosomal RNA [K01981]
- 131476369: 5S ribosomal RNA [K01981]
- 131476370: 5S ribosomal RNA [K01981]
- 131476371: 5S ribosomal RNA [K01981]
- 131476372: 5S ribosomal RNA [K01981]
- 131476373: 5S ribosomal RNA [K01981]
- 131476374: 5S ribosomal RNA [K01981]
- 131476375: 5S ribosomal RNA [K01981]
- 131476376: 5S ribosomal RNA [K01981]
- 131476378: 5S ribosomal RNA [K01981]
- 131476379: 5S ribosomal RNA [K01981]
- 131476380: 5S ribosomal RNA [K01981]
- 131476381: 5S ribosomal RNA [K01981]
- 131476382: 5S ribosomal RNA [K01981]
- 131476383: 5S ribosomal RNA [K01981]
- 131476384: 5S ribosomal RNA [K01981]
- 131476385: 5S ribosomal RNA [K01981]
- 131476386: 5S ribosomal RNA [K01981]
- 131476387: 5S ribosomal RNA [K01981]
- 131476388: 5S ribosomal RNA [K01981]
- 131476389: 5S ribosomal RNA [K01981]
- 131476390: 5S ribosomal RNA [K01981]
- 131476391: 5S ribosomal RNA [K01981]
- 131476392: 5S ribosomal RNA [K01981]
- 131476394: 5S ribosomal RNA [K01981]
- 131476395: 5S ribosomal RNA [K01981]
- 131476396: 5S ribosomal RNA [K01981]
- 131476397: 5S ribosomal RNA [K01981]
- 131476398: 5S ribosomal RNA [K01981]
- 131476399: 5S ribosomal RNA [K01981]
- 131476400: 5S ribosomal RNA [K01981]
- 131476401: 5S ribosomal RNA [K01981]
- 131476402: 5S ribosomal RNA [K01981]
- 131476403: 5S ribosomal RNA [K01981]
- 131476404: 5S ribosomal RNA [K01981]
- 131476405: 5S ribosomal RNA [K01981]
- 131476406: 5S ribosomal RNA [K01981]
- 131476407: 5S ribosomal RNA [K01981]
- 131476408: 5S ribosomal RNA [K01981]
- 131476409: 5S ribosomal RNA [K01981]
- 131476410: 5S ribosomal RNA [K01981]
- 131476411: 5S ribosomal RNA [K01981]
- 131476412: 5S ribosomal RNA [K01981]
- 131476413: 5S ribosomal RNA [K01981]
- 131476414: 5S ribosomal RNA [K01981]
- 131476415: 5S ribosomal RNA [K01981]
- 131476416: 5S ribosomal RNA [K01981]
- 131476417: 5S ribosomal RNA [K01981]
- 131476418: 5S ribosomal RNA [K01981]
- 131476419: 5S ribosomal RNA [K01981]
- 131476420: 5S ribosomal RNA [K01981]
- 131476421: 5S ribosomal RNA [K01981]
- 131476422: 5S ribosomal RNA [K01981]
- 131476423: 5S ribosomal RNA [K01981]
- 131476424: 5S ribosomal RNA [K01981]
- 131476425: 5S ribosomal RNA [K01981]
- 131476426: 5S ribosomal RNA [K01981]
- 131476427: 5S ribosomal RNA [K01981]
- 131476428: 5S ribosomal RNA [K01981]
- 131476429: 5S ribosomal RNA [K01981]
- 131476430: 5S ribosomal RNA [K01981]
- 131476431: 5S ribosomal RNA [K01981]
- 131476432: 5S ribosomal RNA [K01981]
- 131476433: 5S ribosomal RNA [K01981]
- 131476435: 5S ribosomal RNA [K01981]
- 131476436: 5S ribosomal RNA [K01981]
- 131476437: 5S ribosomal RNA [K01981]
- 131476438: 5S ribosomal RNA [K01981]
- 131476439: 5S ribosomal RNA [K01981]
- 131476440: 5S ribosomal RNA [K01981]
- 131476441: 5S ribosomal RNA [K01981]
- 131476442: 5S ribosomal RNA [K01981]
- 131476443: 5S ribosomal RNA [K01981]
- 131476444: 5S ribosomal RNA [K01981]
- 131476445: 5S ribosomal RNA [K01981]
- 131476446: 5S ribosomal RNA [K01981]
- 131476447: 5S ribosomal RNA [K01981]
- 131476448: 5S ribosomal RNA [K01981]
- 131476449: 5S ribosomal RNA [K01981]
- 131476450: 5S ribosomal RNA [K01981]
- 131476451: 5S ribosomal RNA [K01981]
- 131476452: 5S ribosomal RNA [K01981]
- 131476453: 5S ribosomal RNA [K01981]
- 131476454: 5S ribosomal RNA [K01981]
- 131476455: 5S ribosomal RNA [K01981]
- 131476456: 5S ribosomal RNA [K01981]
- 131476457: 5S ribosomal RNA [K01981]
- 131476458: 5S ribosomal RNA [K01981]
- 131476459: 5S ribosomal RNA [K01981]
- 131476461: 5S ribosomal RNA [K01981]
- 131476462: 5S ribosomal RNA [K01981]
- 131476463: 5S ribosomal RNA [K01981]
- 131476464: 5S ribosomal RNA [K01981]
- 131476465: 5S ribosomal RNA [K01981]
- 131476466: 5S ribosomal RNA [K01981]
- 131476467: 5S ribosomal RNA [K01981]
- 131476468: 5S ribosomal RNA [K01981]
- 131476469: 5S ribosomal RNA [K01981]
- 131476470: 5S ribosomal RNA [K01981]
- 131476471: 5S ribosomal RNA [K01981]
- 131476472: 5S ribosomal RNA [K01981]
- 131476473: 5S ribosomal RNA [K01981]
- 131476474: 5S ribosomal RNA [K01981]
- 131476475: 5S ribosomal RNA [K01981]
- 131476476: 5S ribosomal RNA [K01981]
- 131476477: 5S ribosomal RNA [K01981]
- 131476478: 5S ribosomal RNA [K01981]
- 131476479: 5S ribosomal RNA [K01981]
- 131476480: 5S ribosomal RNA [K01981]
- 131476481: 5S ribosomal RNA [K01981]
- 131476482: 5S ribosomal RNA [K01981]
- 131476483: 5S ribosomal RNA [K01981]
- 131476484: 5S ribosomal RNA [K01981]
- 131476485: 5S ribosomal RNA [K01981]
- 131476487: 5S ribosomal RNA [K01981]
- 131476488: 5S ribosomal RNA [K01981]
- 131476489: 5S ribosomal RNA [K01981]
- 131476490: 5S ribosomal RNA [K01981]
- 131476491: 5S ribosomal RNA [K01981]
- 131476492: 5S ribosomal RNA [K01981]
- 131476493: 5S ribosomal RNA [K01981]
- 131476494: 5S ribosomal RNA [K01981]
- 131476495: 5S ribosomal RNA [K01981]
- 131476496: 5S ribosomal RNA [K01981]
- 131476497: 5S ribosomal RNA [K01981]
- 131476498: 5S ribosomal RNA [K01981]
- 131476499: 5S ribosomal RNA [K01981]
- 131476500: 5S ribosomal RNA [K01981]
- 131476501: 5S ribosomal RNA [K01981]
- 131476503: 5S ribosomal RNA [K01981]
- 131476504: 5S ribosomal RNA [K01981]
- 131476505: 5S ribosomal RNA [K01981]
- 131476506: 5S ribosomal RNA [K01981]
- 131476507: 5S ribosomal RNA [K01981]
- 131476508: 5S ribosomal RNA [K01981]
- 131476509: 5S ribosomal RNA [K01981]
- 131476510: 5S ribosomal RNA [K01981]
- 131476511: 5S ribosomal RNA [K01981]
- 131476512: 5S ribosomal RNA [K01981]
- 131476513: 5S ribosomal RNA [K01981]
- 131476514: 5S ribosomal RNA [K01981]
- 131476515: 5S ribosomal RNA [K01981]
- 131476516: 5S ribosomal RNA [K01981]
- 131476517: 5S ribosomal RNA [K01981]
- 131476519: 5S ribosomal RNA [K01981]
- 131476520: 5S ribosomal RNA [K01981]
- 131476521: 5S ribosomal RNA [K01981]
- 131476522: 5S ribosomal RNA [K01981]
- 131476523: 5S ribosomal RNA [K01981]
- 131476524: 5S ribosomal RNA [K01981]
- 131476525: 5S ribosomal RNA [K01981]
- 131476526: 5S ribosomal RNA [K01981]
- 131476527: 5S ribosomal RNA [K01981]
- 131476528: 5S ribosomal RNA [K01981]
- 131476529: 5S ribosomal RNA [K01981]
- 131476530: 5S ribosomal RNA [K01981]
- 131476531: 5S ribosomal RNA [K01981]
- 131476532: 5S ribosomal RNA [K01981]
- 131476533: 5S ribosomal RNA [K01981]
- 131476534: 5S ribosomal RNA [K01981]
- 131476535: 5S ribosomal RNA [K01981]
- 131476536: 5S ribosomal RNA [K01981]
- 131476537: 5S ribosomal RNA [K01981]
- 131476538: 5S ribosomal RNA [K01981]
- 131476539: 5S ribosomal RNA [K01981]
- 131476540: 5S ribosomal RNA [K01981]
- 131476541: 5S ribosomal RNA [K01981]
- 131476542: 5S ribosomal RNA [K01981]
- 131476543: 5S ribosomal RNA [K01981]
- 131476545: 5S ribosomal RNA [K01981]
- 131476546: 5S ribosomal RNA [K01981]
- 131476547: 5S ribosomal RNA [K01981]
- 131476548: 5S ribosomal RNA [K01981]
- 131476549: 5S ribosomal RNA [K01981]
- 131476550: 5S ribosomal RNA [K01981]
- 131476551: 5S ribosomal RNA [K01981]
- 131476552: 5S ribosomal RNA [K01981]
- 131476553: 5S ribosomal RNA [K01981]
- 131476554: 5S ribosomal RNA [K01981]
- 131476555: 5S ribosomal RNA [K01981]
- 131476556: 5S ribosomal RNA [K01981]
- 131476557: 5S ribosomal RNA [K01981]
- 131476558: 5S ribosomal RNA [K01981]
- 131476559: 5S ribosomal RNA [K01981]
- 131476560: 5S ribosomal RNA [K01981]
- 131476561: 5S ribosomal RNA [K01981]
- 131476562: 5S ribosomal RNA [K01981]
- 131476563: 5S ribosomal RNA [K01981]
- 131476564: 5S ribosomal RNA [K01981]
- 131476565: 5S ribosomal RNA [K01981]
- 131476566: 5S ribosomal RNA [K01981]
- 131476567: 5S ribosomal RNA [K01981]
- 131476568: 5S ribosomal RNA [K01981]
- 131476569: 5S ribosomal RNA [K01981]
- 131476570: 5S ribosomal RNA [K01981]
- 131476571: 5S ribosomal RNA [K01981]
- 131476572: 5S ribosomal RNA [K01981]
- 131476573: 5S ribosomal RNA [K01981]
- 131476574: 5S ribosomal RNA [K01981]
- 131476575: 5S ribosomal RNA [K01981]
- 131476576: 5S ribosomal RNA [K01981]
- 131476577: 5S ribosomal RNA [K01981]
- 131476578: 5S ribosomal RNA [K01981]
- 131476579: 5S ribosomal RNA [K01981]
- 131476580: 5S ribosomal RNA [K01981]
- 131476581: 5S ribosomal RNA [K01981]
- 131476582: 5S ribosomal RNA [K01981]
- 131476583: 5S ribosomal RNA [K01981]
- 131476584: 5S ribosomal RNA [K01981]
- 131476585: 5S ribosomal RNA [K01981]
- 131476586: 5S ribosomal RNA [K01981]
- 131476587: 5S ribosomal RNA [K01981]
- 131476588: 5S ribosomal RNA [K01981]
- 131476589: 5S ribosomal RNA [K01981]
- 131476591: 5S ribosomal RNA [K01981]
- 131476592: 5S ribosomal RNA [K01981]
- 131476593: 5S ribosomal RNA [K01981]
- 131476594: 5S ribosomal RNA [K01981]
- 131476595: 5S ribosomal RNA [K01981]
- 131476596: 5S ribosomal RNA [K01981]
- 131476597: 5S ribosomal RNA [K01981]
- 131476598: 5S ribosomal RNA [K01981]
- 131476599: 5S ribosomal RNA [K01981]
- 131476600: 5S ribosomal RNA [K01981]
- 131476601: 5S ribosomal RNA [K01981]
- 131476602: 5S ribosomal RNA [K01981]
- 131476603: 5S ribosomal RNA [K01981]
- 131476604: 5S ribosomal RNA [K01981]
- 131476605: 5S ribosomal RNA [K01981]
- 131476606: 5S ribosomal RNA [K01981]
- 131476607: 5S ribosomal RNA [K01981]
- 131476608: 5S ribosomal RNA [K01981]
- 131476609: 5S ribosomal RNA [K01981]
- 131476610: 5S ribosomal RNA [K01981]
- 131476611: 5S ribosomal RNA [K01981]
- 131476612: 5S ribosomal RNA [K01981]
- 131476613: 5S ribosomal RNA [K01981]
- 131476614: 5S ribosomal RNA [K01981]
- 131476615: 5S ribosomal RNA [K01981]
- 131476616: 5S ribosomal RNA [K01981]
- 131476617: 5S ribosomal RNA [K01981]
- 131476618: 5S ribosomal RNA [K01981]
- 131476619: 5S ribosomal RNA [K01981]
- 131476620: 5S ribosomal RNA [K01981]
- 131476621: 5S ribosomal RNA [K01981]
- 131476622: 5S ribosomal RNA [K01981]
- 131476623: 5S ribosomal RNA [K01981]
- 131476624: 5S ribosomal RNA [K01981]
- 131476625: 5S ribosomal RNA [K01981]
- 131476626: 5S ribosomal RNA [K01981]
- 131476627: 5S ribosomal RNA [K01981]
- 131476628: 5S ribosomal RNA [K01981]
- 131476629: 5S ribosomal RNA [K01981]
- 131476630: 5S ribosomal RNA [K01981]
- 131476631: 5S ribosomal RNA [K01981]
- 131476632: 5S ribosomal RNA [K01981]
- 131476633: 5S ribosomal RNA [K01981]
- 131476634: 5S ribosomal RNA [K01981]
- 131476635: 5S ribosomal RNA [K01981]
- 131476636: 5S ribosomal RNA [K01981]
- 131476637: 5S ribosomal RNA [K01981]
- 131476638: 5S ribosomal RNA [K01981]
- 131476639: 5S ribosomal RNA [K01981]
- 131476640: 5S ribosomal RNA [K01981]
- 131476642: 5S ribosomal RNA [K01981]
- 131476643: 5S ribosomal RNA [K01981]
- 131476644: 5S ribosomal RNA [K01981]
- 131476645: 5S ribosomal RNA [K01981]
- 131476646: 5S ribosomal RNA [K01981]
- 131476647: 5S ribosomal RNA [K01981]
- 131476648: 5S ribosomal RNA [K01981]
- 131476649: 5S ribosomal RNA [K01981]
- 131476650: 5S ribosomal RNA [K01981]
- 131476651: 5S ribosomal RNA [K01981]
- 131476652: 5S ribosomal RNA [K01981]
- 131476653: 5S ribosomal RNA [K01981]
- 131476654: 5S ribosomal RNA [K01981]
- 131476655: 5S ribosomal RNA [K01981]
- 131476656: 5S ribosomal RNA [K01981]
- 131476657: 5S ribosomal RNA [K01981]
- 131476658: 5S ribosomal RNA [K01981]
- 131476659: 5S ribosomal RNA [K01981]
- 131476660: 5S ribosomal RNA [K01981]
- 131476661: 5S ribosomal RNA [K01981]
- 131476662: 5S ribosomal RNA [K01981]
- 131476663: 5S ribosomal RNA [K01981]
- 131476664: 5S ribosomal RNA [K01981]
- 131476665: 5S ribosomal RNA [K01981]
- 131476666: 5S ribosomal RNA [K01981]
- 131476668: 5S ribosomal RNA [K01981]
- 131476669: 5S ribosomal RNA [K01981]
- 131476670: 5S ribosomal RNA [K01981]
- 131476671: 5S ribosomal RNA [K01981]
- 131476672: 5S ribosomal RNA [K01981]
- 131476673: 5S ribosomal RNA [K01981]
- 131476674: 5S ribosomal RNA [K01981]
- 131476675: 5S ribosomal RNA [K01981]
- 131476676: 5S ribosomal RNA [K01981]
- 131476677: 5S ribosomal RNA [K01981]
- 131476678: 5S ribosomal RNA [K01981]
- 131476679: 5S ribosomal RNA [K01981]
- 131476680: 5S ribosomal RNA [K01981]
- 131476681: 5S ribosomal RNA [K01981]
- 131476682: 5S ribosomal RNA [K01981]
- 131476684: 5S ribosomal RNA [K01981]
- 131476685: 5S ribosomal RNA [K01981]
- 131476686: 5S ribosomal RNA [K01981]
- 131476687: 5S ribosomal RNA [K01981]
- 131476688: 5S ribosomal RNA [K01981]
- 131476689: 5S ribosomal RNA [K01981]
- 131476690: 5S ribosomal RNA [K01981]
- 131476691: 5S ribosomal RNA [K01981]
- 131476692: 5S ribosomal RNA [K01981]
- 131476693: 5S ribosomal RNA [K01981]
- 131476694: 5S ribosomal RNA [K01981]
- 131476695: 5S ribosomal RNA [K01981]
- 131476696: 5S ribosomal RNA [K01981]
- 131476697: 5S ribosomal RNA [K01981]
- 131476698: 5S ribosomal RNA [K01981]
- 131476699: 5S ribosomal RNA [K01981]
- 131476700: 5S ribosomal RNA [K01981]
- 131476701: 5S ribosomal RNA [K01981]
- 131476702: 5S ribosomal RNA [K01981]
- 131476703: 5S ribosomal RNA [K01981]
- 131476704: 5S ribosomal RNA [K01981]
- 131476705: 5S ribosomal RNA [K01981]
- 131476706: 5S ribosomal RNA [K01981]
- 131476707: 5S ribosomal RNA [K01981]
- 131476708: 5S ribosomal RNA [K01981]
- 131476709: 5S ribosomal RNA [K01981]
- 131476711: 5S ribosomal RNA [K01981]
- 131476712: 5S ribosomal RNA [K01981]
- 131476713: 5S ribosomal RNA [K01981]
- 131476715: 5S ribosomal RNA [K01981]
- 131476716: 5S ribosomal RNA [K01981]
- 131476717: 5S ribosomal RNA [K01981]
- 131476718: 5S ribosomal RNA [K01981]
- 131476719: 5S ribosomal RNA [K01981]
- 131476720: 5S ribosomal RNA [K01981]
- 131476721: 5S ribosomal RNA [K01981]
- 131476722: 5S ribosomal RNA [K01981]
- 131476723: 5S ribosomal RNA [K01981]
- 131476724: 5S ribosomal RNA [K01981]
- 131476725: 5S ribosomal RNA [K01981]
- 131476726: 5S ribosomal RNA [K01981]
- 131476727: 5S ribosomal RNA [K01981]
- 131476728: 5S ribosomal RNA [K01981]
- 131476729: 5S ribosomal RNA [K01981]
- 131476731: 5S ribosomal RNA [K01981]
- 131476732: 5S ribosomal RNA [K01981]
- 131476733: 5S ribosomal RNA [K01981]
- 131476734: 5S ribosomal RNA [K01981]
- 131476735: 5S ribosomal RNA [K01981]
- 131476736: 5S ribosomal RNA [K01981]
- 131476737: 5S ribosomal RNA [K01981]
- 131476738: 5S ribosomal RNA [K01981]
- 131476739: 5S ribosomal RNA [K01981]
- 131476740: 5S ribosomal RNA [K01981]
- 131476741: 5S ribosomal RNA [K01981]
- 131476742: 5S ribosomal RNA [K01981]
- 131476743: 5S ribosomal RNA [K01981]
- 131476744: 5S ribosomal RNA [K01981]
- 131476745: 5S ribosomal RNA [K01981]
- 131476746: 5S ribosomal RNA [K01981]
- 131476747: 5S ribosomal RNA [K01981]
- 131476748: 5S ribosomal RNA [K01981]
- 131476749: 5S ribosomal RNA [K01981]
- 131476750: 5S ribosomal RNA [K01981]
- 131476752: 5S ribosomal RNA [K01981]
- 131476753: 5S ribosomal RNA [K01981]
- 131476754: 5S ribosomal RNA [K01981]
- 131476755: 5S ribosomal RNA [K01981]
- 131476756: 5S ribosomal RNA [K01981]
- 131476757: 5S ribosomal RNA [K01981]
- 131476758: 5S ribosomal RNA [K01981]
- 131476759: 5S ribosomal RNA [K01981]
- 131476760: 5S ribosomal RNA [K01981]
- 131476761: 5S ribosomal RNA [K01981]
- 131476762: 5S ribosomal RNA [K01981]
- 131476763: 5S ribosomal RNA [K01981]
- 131476764: 5S ribosomal RNA [K01981]
- 131476765: 5S ribosomal RNA [K01981]
- 131476766: 5S ribosomal RNA [K01981]
- 131476767: 5S ribosomal RNA [K01981]
- 131476768: 5S ribosomal RNA [K01981]
- 131476769: 5S ribosomal RNA [K01981]
- 131476770: 5S ribosomal RNA [K01981]
- 131476771: 5S ribosomal RNA [K01981]
- 131476772: 5S ribosomal RNA [K01981]
- 131476773: 5S ribosomal RNA [K01981]
- 131476774: 5S ribosomal RNA [K01981]
- 131476775: 5S ribosomal RNA [K01981]
- 131476776: 5S ribosomal RNA [K01981]
- 131476777: 5S ribosomal RNA [K01981]
- 131476778: 5S ribosomal RNA [K01981]
- 131476779: 5S ribosomal RNA [K01981]
- 131476780: 5S ribosomal RNA [K01981]
- 131476781: 5S ribosomal RNA [K01981]
- 131476782: 5S ribosomal RNA [K01981]
- 131476783: 5S ribosomal RNA [K01981]
- 131476784: 5S ribosomal RNA [K01981]
- 131476785: 5S ribosomal RNA [K01981]
- 131476786: 5S ribosomal RNA [K01981]
- 131476787: 5S ribosomal RNA [K01981]
- 131476788: 5S ribosomal RNA [K01981]
- 131476789: 5S ribosomal RNA [K01981]
- 131476790: 5S ribosomal RNA [K01981]
- 131476791: 5S ribosomal RNA [K01981]
- 131476793: 5S ribosomal RNA [K01981]
- 131476794: 5S ribosomal RNA [K01981]
- 131476795: 5S ribosomal RNA [K01981]
- 131476796: 5S ribosomal RNA [K01981]
- 131476797: 5S ribosomal RNA [K01981]
- 131476799: 5S ribosomal RNA [K01981]
- 131476800: 5S ribosomal RNA [K01981]
- 131476801: 5S ribosomal RNA [K01981]
- 131476802: 5S ribosomal RNA [K01981]
- 131476803: 5S ribosomal RNA [K01981]
- 131476804: 5S ribosomal RNA [K01981]
- 131476805: 5S ribosomal RNA [K01981]
- 131476806: 5S ribosomal RNA [K01981]
- 131476807: 5S ribosomal RNA [K01981]
- 131476808: 5S ribosomal RNA [K01981]
- 131476810: 5S ribosomal RNA [K01981]
- 131476811: 5S ribosomal RNA [K01981]
- 131476812: 5S ribosomal RNA [K01981]
- 131476813: 5S ribosomal RNA [K01981]
- 131476814: 5S ribosomal RNA [K01981]
- 131476815: 5S ribosomal RNA [K01981]
- 131476816: 5S ribosomal RNA [K01981]
- 131476817: 5S ribosomal RNA [K01981]
- 131476818: 5S ribosomal RNA [K01981]
- 131476819: 5S ribosomal RNA [K01981]
- 131476820: 5S ribosomal RNA [K01981]
- 131476821: 5S ribosomal RNA [K01981]
- 131476822: 5S ribosomal RNA [K01981]
- 131476823: 5S ribosomal RNA [K01981]
- 131476824: 5S ribosomal RNA [K01981]
- 131476825: 5S ribosomal RNA [K01981]
- 131476826: 5S ribosomal RNA [K01981]
- 131476827: 5S ribosomal RNA [K01981]
- 131476828: 5S ribosomal RNA [K01981]
- 131476829: 5S ribosomal RNA [K01981]
- 131476830: 5S ribosomal RNA [K01981]
- 131476831: 5S ribosomal RNA [K01981]
- 131476832: 5S ribosomal RNA [K01981]
- 131476833: 5S ribosomal RNA [K01981]
- 131476834: 5S ribosomal RNA [K01981]
- 131476835: 5S ribosomal RNA [K01981]
- 131476836: 5S ribosomal RNA [K01981]
- 131476837: 5S ribosomal RNA [K01981]
- 131476838: 5S ribosomal RNA [K01981]
- 131476839: 5S ribosomal RNA [K01981]
- 131476840: 5S ribosomal RNA [K01981]
- 131476841: 5S ribosomal RNA [K01981]
- 131476842: 5S ribosomal RNA [K01981]
- 131476843: 5S ribosomal RNA [K01981]
- 131476844: 5S ribosomal RNA [K01981]
- 131476845: 5S ribosomal RNA [K01981]
- 131476846: 5S ribosomal RNA [K01981]
- 131476847: 5S ribosomal RNA [K01981]
- 131476848: 5S ribosomal RNA [K01981]
- 131476849: 5S ribosomal RNA [K01981]
- 131476850: 5S ribosomal RNA [K01981]
- 131476851: 5S ribosomal RNA [K01981]
- 131476852: 5S ribosomal RNA [K01981]
- 131476853: 5S ribosomal RNA [K01981]
- 131476854: 5S ribosomal RNA [K01981]
- 131476856: 5S ribosomal RNA [K01981]
- 131476857: 5S ribosomal RNA [K01981]
- 131476858: 5S ribosomal RNA [K01981]
- 131476859: 5S ribosomal RNA [K01981]
- 131476860: 5S ribosomal RNA [K01981]
- 131476861: 5S ribosomal RNA [K01981]
- 131476862: 5S ribosomal RNA [K01981]
- 131476863: 5S ribosomal RNA [K01981]
- 131476864: 5S ribosomal RNA [K01981]
- 131476865: 5S ribosomal RNA [K01981]
- 131476866: 5S ribosomal RNA [K01981]
- 131476867: 5S ribosomal RNA [K01981]
- 131476868: 5S ribosomal RNA [K01981]
- 131476869: 5S ribosomal RNA [K01981]
- 131476870: 5S ribosomal RNA [K01981]
- 131476871: 5S ribosomal RNA [K01981]
- 131476872: 5S ribosomal RNA [K01981]
- 131476873: 5S ribosomal RNA [K01981]
- 131476874: 5S ribosomal RNA [K01981]
- 131476875: 5S ribosomal RNA [K01981]
- 131476876: 5S ribosomal RNA [K01981]
- 131476877: 5S ribosomal RNA [K01981]
- 131476878: 5S ribosomal RNA [K01981]
- 131476879: 5S ribosomal RNA [K01981]
- 131476880: 5S ribosomal RNA [K01981]
- 131476882: 5S ribosomal RNA [K01981]
- 131476883: 5S ribosomal RNA [K01981]
- 131476884: 5S ribosomal RNA [K01981]
- 131476885: 5S ribosomal RNA [K01981]
- 131476886: 5S ribosomal RNA [K01981]
- 131476887: 5S ribosomal RNA [K01981]
- 131476888: 5S ribosomal RNA [K01981]
- 131476889: 5S ribosomal RNA [K01981]
- 131476890: 5S ribosomal RNA [K01981]
- 131476891: 5S ribosomal RNA [K01981]
- 131476892: 5S ribosomal RNA [K01981]
- 131476893: 5S ribosomal RNA [K01981]
- 131476894: 5S ribosomal RNA [K01981]
- 131476895: 5S ribosomal RNA [K01981]
- 131476896: 5S ribosomal RNA [K01981]
- 131476897: 5S ribosomal RNA [K01981]
- 131476898: 5S ribosomal RNA [K01981]
- 131476899: 5S ribosomal RNA [K01981]
- 131476900: 5S ribosomal RNA [K01981]
- 131476901: 5S ribosomal RNA [K01981]
- 131476902: 5S ribosomal RNA [K01981]
- 131476903: 5S ribosomal RNA [K01981]
- 131476904: 5S ribosomal RNA [K01981]
- 131476905: 5S ribosomal RNA [K01981]
- 131476906: 5S ribosomal RNA [K01981]
- 131476907: 5S ribosomal RNA [K01981]
- 131476908: 5S ribosomal RNA [K01981]
- 131476909: 5S ribosomal RNA [K01981]
- 131476910: 5S ribosomal RNA [K01981]
- 131476911: 5S ribosomal RNA [K01981]
- 131476912: 5S ribosomal RNA [K01981]
- 131476913: 5S ribosomal RNA [K01981]
- 131476914: 5S ribosomal RNA [K01981]
- 131476915: 5S ribosomal RNA [K01981]
- 131476916: 5S ribosomal RNA [K01981]
- 131476917: 5S ribosomal RNA [K01981]
- 131476918: 5S ribosomal RNA [K01981]
- 131476919: 5S ribosomal RNA [K01981]
- 131476920: 5S ribosomal RNA [K01981]
- 131476921: 5S ribosomal RNA [K01981]
- 131476922: 5S ribosomal RNA [K01981]
- 131476923: 5S ribosomal RNA [K01981]
- 131476924: 5S ribosomal RNA [K01981]
- 131476925: 5S ribosomal RNA [K01981]
- 131476926: 5S ribosomal RNA [K01981]
- 131476928: 5S ribosomal RNA [K01981]
- 131476929: 5S ribosomal RNA [K01981]
- 131476930: 5S ribosomal RNA [K01981]
- 131476931: 5S ribosomal RNA [K01981]
- 131476932: 5S ribosomal RNA [K01981]
- 131476933: 5S ribosomal RNA [K01981]
- 131476934: 5S ribosomal RNA [K01981]
- 131476935: 5S ribosomal RNA [K01981]
- 131476936: 5S ribosomal RNA [K01981]
- 131476937: 5S ribosomal RNA [K01981]
- 131476938: 5S ribosomal RNA [K01981]
- 131476939: 5S ribosomal RNA [K01981]
- 131476940: 5S ribosomal RNA [K01981]
- 131476941: 5S ribosomal RNA [K01981]
- 131476942: 5S ribosomal RNA [K01981]
- 131476944: 5S ribosomal RNA [K01981]
- 131476945: 5S ribosomal RNA [K01981]
- 131476946: 5S ribosomal RNA [K01981]
- 131476947: 5S ribosomal RNA [K01981]
- 131476948: 5S ribosomal RNA [K01981]
- 131476949: 5S ribosomal RNA [K01981]
- 131476950: 5S ribosomal RNA [K01981]
- 131476951: 5S ribosomal RNA [K01981]
- 131476952: 5S ribosomal RNA [K01981]
- 131476953: 5S ribosomal RNA [K01981]
- 131476955: 5S ribosomal RNA [K01981]
- 131476956: 5S ribosomal RNA [K01981]
- 131476957: 5S ribosomal RNA [K01981]
- 131476958: 5S ribosomal RNA [K01981]
- 131476959: 5S ribosomal RNA [K01981]
- 131476961: 5S ribosomal RNA [K01981]
- 131476962: 5S ribosomal RNA [K01981]
- 131476963: 5S ribosomal RNA [K01981]
- 131476964: 5S ribosomal RNA [K01981]
- 131476965: 5S ribosomal RNA [K01981]
- 131476966: 5S ribosomal RNA [K01981]
- 131476967: 5S ribosomal RNA [K01981]
- 131476968: 5S ribosomal RNA [K01981]
- 131476969: 5S ribosomal RNA [K01981]
- 131476970: 5S ribosomal RNA [K01981]
- 131476971: 5S ribosomal RNA [K01981]
- 131476972: 5S ribosomal RNA [K01981]
- 131476973: 5S ribosomal RNA [K01981]
- 131476974: 5S ribosomal RNA [K01981]
- 131476975: 5S ribosomal RNA [K01981]
- 131476977: 5S ribosomal RNA [K01981]
- 131476978: 5S ribosomal RNA [K01981]
- 131476979: 5S ribosomal RNA [K01981]
- 131476980: 5S ribosomal RNA [K01981]
- 131476981: 5S ribosomal RNA [K01981]
- 131476982: 5S ribosomal RNA [K01981]
